Urea degradation in Staphylococcus argensis

Class: Nitrogen metabolism. Proteins placed by automatic annotation (unreviewed entries).

Sub-pathway: CO(2) and NH(3) from urea (urease route)
Step 1 of 1: urease (EC 3.5.1.5). Genes: ureB (CD039_09115, A0A2K4FA77), ureA (CD039_09110, A0A2K4FAE2), ureC (CD039_09120, A0A2K4FBB5)
  urea + 2 H2O + H(+) = hydrogencarbonate + 2 NH4(+) [RHEA:20557]
